A KEGG organism pathway
Organism: Sphingomonas psychrotolerans (Prokaryotes > Bacteria > Alphaproteobacteria > Sphingomonas)
The steps and any description are KEGG's general ones. This genome's genes are matched to them by orthology.

Reactions:
D-Glucose 1-phosphate => UDP-glucose. UTP + D-Glucose 1-phosphate <=> Diphosphate + UDP-glucose (R00289, EC 2.7.7.9). Catalysed by UTP--glucose-1-phosphate uridylyltransferase: galU (CVN68_00365), galU (CVN68_21995).
D-Glucose 1-phosphate => CDP-glucose. CTP + D-Glucose 1-phosphate <=> Diphosphate + CDP-glucose (R00956, EC 2.7.7.33). Catalysed by glucose-1-phosphate cytidylyltransferase: rfbF (CVN68_01780).
D-Glucose => D-Glucose 6-phosphate. ATP + D-Glucose <=> ADP + D-Glucose 6-phosphate (R00299, EC 2.7.1.2). Catalysed by glucokinase: glk (CVN68_05580), CVN68_09480.
alpha,alpha-Trehalose => D-Glucose. alpha,alpha-Trehalose + H2O <=> 2 D-Glucose (R00010, EC 3.2.1.28). Catalysed by alpha,alpha-trehalase: CVN68_02945.
D-Glucose 6-phosphate <=> D-Fructose 6-phosphate (R00771, EC 5.3.1.9). Catalysed by glucose-6-phosphate isomerase: CVN68_13150.
Cellobiose => D-Glucose. Cellobiose + H2O <=> 2 D-Glucose (R00306, EC 3.2.1.21). Catalysed by beta-glucosidase: CVN68_09095, CVN68_09200, CVN68_09220, CVN68_12640, CVN68_14470, CVN68_16040.
Cellulose => Cellodextrin. Cellulose + H2O <=> Cellulose + Cellodextrin (R11307, EC 3.2.1.4). Catalysed by endoglucanase: CVN68_09100.
Cellodextrin => Cellobiose + D-Glucose. Cellodextrin + (n-2) H2O <=> (n-2) D-Glucose + Cellobiose (R02887, EC 3.2.1.21). Catalysed by beta-glucosidase: CVN68_09095, CVN68_09200, CVN68_09220, CVN68_12640, CVN68_14470, CVN68_16040.
Cellodextrin <=> Cellobiose (R11308, EC 3.2.1.4). Catalysed by endoglucanase: CVN68_09100.
Maltose => D-Glucose. Maltose + H2O <=> 2 D-Glucose (R00028, EC 3.2.1.20). Catalysed by alpha-glucosidase: CVN68_06070, CVN68_13080, CVN68_16705.
Sucrose => D-Glucose + D-Fructose. Sucrose + H2O <=> D-Fructose + D-Glucose (R00801, EC 3.2.1.20). Catalysed by alpha-glucosidase: CVN68_06070, CVN68_13080, CVN68_16705.
D-Fructose => D-Fructose 6-phosphate. ATP + D-Fructose <=> ADP + D-Fructose 6-phosphate (R00760, EC 2.7.1.4). Catalysed by fructokinase: CVN68_01750, CVN68_12105.
beta-D-Glucoside => D-Glucose. beta-D-Glucoside + H2O <=> D-Glucose + ROH (R03527, EC 3.2.1.21). Catalysed by beta-glucosidase: CVN68_09095, CVN68_09200, CVN68_09220, CVN68_12640, CVN68_14470, CVN68_16040.

Compounds on the reference map, across all species:
UDP-glucose; D-Glucose; D-Fructose 6-phosphate; Sucrose; D-Glucose 6-phosphate; D-Fructose; D-Glucose 1-phosphate; Cellobiose; Maltose; Isomaltose; Starch; Dextran; GDP-glucose; ADP-glucose; CDP-glucose; beta-D-Glucose 1-phosphate; alpha,alpha'-Trehalose 6-phosphate; Amylose; Dextrin; Cellulose; beta-D-Glucoside; 1,3-beta-D-Glucan; Cyclomaltodextrin; alpha,alpha-Trehalose; alpha-D-Glucose 1,6-bisphosphate; Levanbiose; Cellodextrin; Maltodextrin; Sucrose 6'-phosphate; Maltose 6'-phosphate; (2,1-beta-D-Fructosyl)n; 6-Phospho-beta-D-glucosyl-(1,4)-D-glucose; 3-Ketosucrose; Levan; 1-alpha-D-[(1->4)-alpha-D-Glucosyl](n-1)-alpha-D-glucopyranoside; Sucrose 6-phosphate; alpha-Maltose 1-phosphate

This pathway is Starch and sucrose metabolism - Sphingomonas psychrotolerans.
KEGG pathway sphc00500
Class: Metabolism > Carbohydrate metabolism

Related pathways:
Glycolysis / Gluconeogenesis; Mycolic acid biosynthesis; Amino sugar and nucleotide sugar metabolism
